Pathway: Fatty acid elongation - Lytechinus variegatus (green sea urchin)
KEGG pathway lvg00062
Organism: Lytechinus variegatus (green sea urchin) (Eukaryotes > Animals > other Deuterostomes > Echinoderms)
The steps and any description are KEGG's general ones. This genome's genes are matched to them by orthology.
Class: Metabolism > Lipid metabolism

Fatty acid elongation in mitochondria (module M00085, complete in this genome):
Step 1: Acyl-CoA + Acetyl-CoA => 3-Oxoacyl-CoA. Acyl-CoA + Acetyl-CoA <=> CoA + 3-Oxoacyl-CoA (R00391, EC 2.3.1.16). Catalysed by acetyl-CoA acyltransferase 2: 121417419, 121417458; acetyl-CoA acyltransferase: hadhb (121430787).
Step 2: 3-Oxoacyl-CoA <=> (3S)-3-Hydroxyacyl-CoA. (3S)-3-Hydroxyacyl-CoA + NAD+ <=> 3-Oxoacyl-CoA + NADH + H+ (R01778, EC 1.1.1.211, 1.1.1.35). Catalysed by 3-hydroxyacyl-CoA dehydrogenase: hadh (121431981); enoyl-CoA hydratase / long-chain 3-hydroxyacyl-CoA dehydrogenase: hadha (121430716).
Step 3: (3S)-3-Hydroxyacyl-CoA <=> trans-2,3-Dehydroacyl-CoA. (3S)-3-Hydroxyacyl-CoA <=> trans-2,3-Dehydroacyl-CoA + H2O (R02685, EC 4.2.1.17). Catalysed by enoyl-CoA hydratase: echs1 (121422839); enoyl-CoA hydratase / long-chain 3-hydroxyacyl-CoA dehydrogenase: hadha.
Step 4: trans-2,3-Dehydroacyl-CoA => Acyl-CoA. Acyl-CoA + NADP+ <=> trans-2,3-Dehydroacyl-CoA + NADPH + H+ (R07162, EC 1.3.1.38). Catalysed by mitochondrial enoyl-[acyl-carrier protein] reductase / trans-2-enoyl-CoA reductase: 121431338.
Step 5: From the substrate of step 1: Butanoyl-CoA + Acetyl-CoA => 3-Oxohexanoyl-CoA. Acetyl-CoA + Butanoyl-CoA <=> CoA + 3-Oxohexanoyl-CoA (R01177, EC 2.3.1.16). Catalysed by acetyl-CoA acyltransferase 2: 121417419, 121417458; acetyl-CoA acyltransferase: hadhb.
Step 6: 3-Oxohexanoyl-CoA <=> (S)-Hydroxyhexanoyl-CoA. (S)-Hydroxyhexanoyl-CoA + NAD+ <=> 3-Oxohexanoyl-CoA + NADH + H+ (R04748, EC 1.1.1.211, 1.1.1.35). Catalysed by 3-hydroxyacyl-CoA dehydrogenase: hadh; enoyl-CoA hydratase / long-chain 3-hydroxyacyl-CoA dehydrogenase: hadha.
Step 7: (S)-Hydroxyhexanoyl-CoA <=> trans-Hex-2-enoyl-CoA. (S)-Hydroxyhexanoyl-CoA <=> trans-Hex-2-enoyl-CoA + H2O (R04749, EC 4.2.1.17). Catalysed by enoyl-CoA hydratase: echs1; enoyl-CoA hydratase / long-chain 3-hydroxyacyl-CoA dehydrogenase: hadha.
Step 8: trans-Hex-2-enoyl-CoA => Hexanoyl-CoA. trans-Hex-2-enoyl-CoA + NADPH + H+ <=> Hexanoyl-CoA + NADP+ (R06985, EC 1.3.1.38). Catalysed by mitochondrial enoyl-[acyl-carrier protein] reductase / trans-2-enoyl-CoA reductase: 121431338.
Step 9: Hexanoyl-CoA + Acetyl-CoA => 3-Oxooctanoyl-CoA. Hexanoyl-CoA + Acetyl-CoA <=> CoA + 3-Oxooctanoyl-CoA (R04747, EC 2.3.1.16). Catalysed by acetyl-CoA acyltransferase 2: 121417419, 121417458; acetyl-CoA acyltransferase: hadhb.
Step 10: 3-Oxooctanoyl-CoA <=> (S)-3-Hydroxyoctanoyl-CoA. (S)-3-Hydroxyoctanoyl-CoA + NAD+ <=> 3-Oxooctanoyl-CoA + NADH + H+ (R04745, EC 1.1.1.211, 1.1.1.35). Catalysed by 3-hydroxyacyl-CoA dehydrogenase: hadh; enoyl-CoA hydratase / long-chain 3-hydroxyacyl-CoA dehydrogenase: hadha.
Step 11: (S)-3-Hydroxyoctanoyl-CoA <=> trans-Oct-2-enoyl-CoA. (S)-3-Hydroxyoctanoyl-CoA <=> trans-Oct-2-enoyl-CoA + H2O (R04746, EC 4.2.1.17). Catalysed by enoyl-CoA hydratase: echs1; enoyl-CoA hydratase / long-chain 3-hydroxyacyl-CoA dehydrogenase: hadha.
Step 12: trans-Oct-2-enoyl-CoA => Octanoyl-CoA. Octanoyl-CoA + NADP+ <=> trans-Oct-2-enoyl-CoA + NADPH + H+ (R03776, EC 1.3.1.38). Catalysed by mitochondrial enoyl-[acyl-carrier protein] reductase / trans-2-enoyl-CoA reductase: 121431338.
Step 13: Octanoyl-CoA + Acetyl-CoA => 3-Oxodecanoyl-CoA. Octanoyl-CoA + Acetyl-CoA <=> CoA + 3-Oxodecanoyl-CoA (R03778, EC 2.3.1.16). Catalysed by acetyl-CoA acyltransferase 2: 121417419, 121417458; acetyl-CoA acyltransferase: hadhb.
Step 14: 3-Oxodecanoyl-CoA <=> (S)-Hydroxydecanoyl-CoA. (S)-Hydroxydecanoyl-CoA + NAD+ <=> 3-Oxodecanoyl-CoA + NADH + H+ (R04743, EC 1.1.1.211, 1.1.1.35). Catalysed by 3-hydroxyacyl-CoA dehydrogenase: hadh; enoyl-CoA hydratase / long-chain 3-hydroxyacyl-CoA dehydrogenase: hadha.
Step 15: (S)-Hydroxydecanoyl-CoA <=> trans-Dec-2-enoyl-CoA. (S)-Hydroxydecanoyl-CoA <=> trans-Dec-2-enoyl-CoA + H2O (R04744, EC 4.2.1.17). Catalysed by enoyl-CoA hydratase: echs1; enoyl-CoA hydratase / long-chain 3-hydroxyacyl-CoA dehydrogenase: hadha.
Step 16: trans-Dec-2-enoyl-CoA => Decanoyl-CoA. Decanoyl-CoA + NADP+ <=> trans-Dec-2-enoyl-CoA + NADPH + H+ (R04753, EC 1.3.1.38). Catalysed by mitochondrial enoyl-[acyl-carrier protein] reductase / trans-2-enoyl-CoA reductase: 121431338.
Step 17: Decanoyl-CoA + Acetyl-CoA => 3-Oxododecanoyl-CoA. Decanoyl-CoA + Acetyl-CoA <=> CoA + 3-Oxododecanoyl-CoA (R04742, EC 2.3.1.16). Catalysed by acetyl-CoA acyltransferase 2: 121417419, 121417458; acetyl-CoA acyltransferase: hadhb.
Step 18: 3-Oxododecanoyl-CoA <=> (S)-3-Hydroxydodecanoyl-CoA. (S)-3-Hydroxydodecanoyl-CoA + NAD+ <=> 3-Oxododecanoyl-CoA + NADH + H+ (R04741, EC 1.1.1.211, 1.1.1.35). Catalysed by 3-hydroxyacyl-CoA dehydrogenase: hadh; enoyl-CoA hydratase / long-chain 3-hydroxyacyl-CoA dehydrogenase: hadha.
Step 19: (S)-3-Hydroxydodecanoyl-CoA <=> 2-trans-Dodecenoyl-CoA. (S)-3-Hydroxydodecanoyl-CoA <=> 2-trans-Dodecenoyl-CoA + H2O (R04170, EC 4.2.1.17). Catalysed by enoyl-CoA hydratase: echs1; enoyl-CoA hydratase / long-chain 3-hydroxyacyl-CoA dehydrogenase: hadha.
Step 20: 2-trans-Dodecenoyl-CoA => Lauroyl-CoA. Lauroyl-CoA + NADP+ <=> 2-trans-Dodecenoyl-CoA + NADPH + H+ (R03856, EC 1.3.1.38). Catalysed by mitochondrial enoyl-[acyl-carrier protein] reductase / trans-2-enoyl-CoA reductase: 121431338.
Step 21: Lauroyl-CoA + Acetyl-CoA => 3-Oxotetradecanoyl-CoA. Lauroyl-CoA + Acetyl-CoA <=> CoA + 3-Oxotetradecanoyl-CoA (R03858, EC 2.3.1.16). Catalysed by acetyl-CoA acyltransferase 2: 121417419, 121417458; acetyl-CoA acyltransferase: hadhb.
Step 22: 3-Oxotetradecanoyl-CoA <=> (S)-3-Hydroxytetradecanoyl-CoA. (S)-3-Hydroxytetradecanoyl-CoA + NAD+ <=> 3-Oxotetradecanoyl-CoA + NADH (R04739, EC 1.1.1.211, 1.1.1.35). Catalysed by 3-hydroxyacyl-CoA dehydrogenase: hadh; enoyl-CoA hydratase / long-chain 3-hydroxyacyl-CoA dehydrogenase: hadha.
Step 23: (S)-3-Hydroxytetradecanoyl-CoA <=> trans-Tetradec-2-enoyl-CoA. (S)-3-Hydroxytetradecanoyl-CoA <=> trans-Tetradec-2-enoyl-CoA + H2O (R04740, EC 4.2.1.17). Catalysed by enoyl-CoA hydratase: echs1; enoyl-CoA hydratase / long-chain 3-hydroxyacyl-CoA dehydrogenase: hadha.
Step 24: trans-Tetradec-2-enoyl-CoA => Tetradecanoyl-CoA. Tetradecanoyl-CoA + NADP+ <=> trans-Tetradec-2-enoyl-CoA + NADPH + H+ (R03989, EC 1.3.1.38). Catalysed by mitochondrial enoyl-[acyl-carrier protein] reductase / trans-2-enoyl-CoA reductase: 121431338.
Step 25: Tetradecanoyl-CoA + Acetyl-CoA => 3-Oxopalmitoyl-CoA. Tetradecanoyl-CoA + Acetyl-CoA <=> CoA + 3-Oxopalmitoyl-CoA (R03991, EC 2.3.1.16). Catalysed by acetyl-CoA acyltransferase 2: 121417419, 121417458; acetyl-CoA acyltransferase: hadhb.
Step 26: 3-Oxopalmitoyl-CoA <=> (S)-3-Hydroxyhexadecanoyl-CoA. (S)-3-Hydroxyhexadecanoyl-CoA + NAD+ <=> 3-Oxopalmitoyl-CoA + NADH + H+ (R04737, EC 1.1.1.211, 1.1.1.35). Catalysed by 3-hydroxyacyl-CoA dehydrogenase: hadh; enoyl-CoA hydratase / long-chain 3-hydroxyacyl-CoA dehydrogenase: hadha.
Step 27: (S)-3-Hydroxyhexadecanoyl-CoA <=> trans-Hexadec-2-enoyl-CoA. (S)-3-Hydroxyhexadecanoyl-CoA <=> trans-Hexadec-2-enoyl-CoA + H2O (R04738, EC 4.2.1.17). Catalysed by enoyl-CoA hydratase: echs1; enoyl-CoA hydratase / long-chain 3-hydroxyacyl-CoA dehydrogenase: hadha.
Step 28: trans-Hexadec-2-enoyl-CoA => Palmitoyl-CoA. Palmitoyl-CoA + NADP+ <=> trans-Hexadec-2-enoyl-CoA + NADPH + H+ (R01278, EC 1.3.1.38). Catalysed by mitochondrial enoyl-[acyl-carrier protein] reductase / trans-2-enoyl-CoA reductase: 121431338.

Further reactions:
  Palmitoyl-CoA => Hexadecanoic acid. Palmitoyl-CoA + H2O <=> CoA + Hexadecanoic acid (R01274, EC 3.1.2.2, 3.1.2.22). Catalysed by acyl-coenzyme A thioesterase 1/2/4: 121406926, 121418960; palmitoyl-protein thioesterase: ppt2 (121428653), ppt1 (121431247).
  Malonyl-CoA + Very-long-chain acyl-CoA => Very-long-chain 3-oxoacyl-CoA. Very-long-chain acyl-CoA + Malonyl-CoA <=> Very-long-chain 3-oxoacyl-CoA + CO2 + CoA (R10825, EC 2.3.1.199). Catalysed by elongation of very long chain fatty acids protein 6: 121406877, 121406894, 121412650, 121412651, 121412690, 121412815, 121412823, 121416581, 121423061, 121423437, 121428607, 121432261; elongation of very long chain fatty acids protein 5: 121431828; elongation of very long chain fatty acids protein 4: 121415013, 121421465, elovl4 (121421500), 121424511, 121431886; elongation of very long chain fatty acids protein 7: 121423827.
  Very-long-chain 3-oxoacyl-CoA => Very-long-chain (3R)-3-hydroxyacyl-CoA. Very-long-chain (3R)-3-hydroxyacyl-CoA + NADP+ <=> Very-long-chain 3-oxoacyl-CoA + NADPH + H+ (R10826, EC 1.1.1.330). Catalysed by 17beta-estradiol 17-dehydrogenase / very-long-chain 3-oxoacyl-CoA reductase: 121416999.
  Very-long-chain (3R)-3-hydroxyacyl-CoA => Very-long-chain trans-2,3-dehydroacyl-CoA. Very-long-chain (3R)-3-hydroxyacyl-CoA <=> Very-long-chain trans-2,3-dehydroacyl-CoA + H2O (R10827, EC 4.2.1.134). Catalysed by very-long-chain (3R)-3-hydroxyacyl-CoA dehydratase: 121415685, 121415811, 121418119, 121419452.
  Very-long-chain trans-2,3-dehydroacyl-CoA => Long-chain acyl-CoA. Very-long-chain acyl-CoA + NADP+ <=> Very-long-chain trans-2,3-dehydroacyl-CoA + NADPH + H+ (R10828, EC 1.3.1.93). Catalysed by very-long-chain enoyl-CoA reductase: 121423915.
  Long-chain acyl-CoA => Long-chain fatty acid. Long-chain acyl-CoA + H2O <=> Long-chain fatty acid + CoA (R09450, EC 3.1.2.2). Catalysed by acyl-coenzyme A thioesterase 1/2/4: 121406926, 121418960; acyl-coenzyme A thioesterase THEM4: 121427713.

Modules complete in this genome:
  Fatty acid elongation in endoplasmic reticulum (M00415)
  Fatty acid elongation in mitochondria (M00085)
